Lysine biosynthesis in Candidatus Protochlamydia amoebophila UWE25

Genome GCF_000011565.2 (Chlamydiota); 5 of 12 orthologous groups present.

- MetL1, Aspartate kinase (COG0527; EC 2.7.2.4): PC_RS03670 (WP_052278709.1, 252 aa)
- Asd, Aspartate-semialdehyde dehydrogenase (COG0136; EC 1.2.1.11): PC_RS05320 (WP_011175652.1, 355 aa)
- DapA, 4-hydroxy-tetrahydrodipicolinate synthase (COG0329; EC 4.3.3.7): PC_RS03290 (WP_011175236.1, 300 aa)
- DapB, 4-hydroxy-tetrahydrodipicolinate reductase (COG0289; EC 1.17.1.8): PC_RS03295 (WP_044044861.1, 223 aa)
- DapF, Diaminopimelate epimerase (COG0253; EC 5.1.1.7): PC_RS02155 (WP_011174992.1, 269 aa)
Not found in this genome: DapD (COG2171), AbgB (COG1473), LysA (COG0019), ARO8 (COG1167), LysX (COG0189), Lys2b (COG3320), Saccharopine reductase (COG1748)
